Central Metabolism in Bacillus aidingensis DSM 18341
Subsystem of EMBL GEMs Bacillus aidingensis DSM 18341, a genome-scale metabolic model of Bacillus aidingensis DSM 18341. It holds 3 reactions and 9 genes.
The model file names no subsystems; reactions are grouped by the subsystem or pathway that their identifiers have in BiGG, VMH, KEGG or MetaCyc, so a group may be only a fragment of its pathway.

reaction | equation | compartment | EC | gene rule | PMID
IBTMr: Isobutyryl-CoA mutase | Butanoyl-CoA <-> Isobutyryl-CoA | cytosol | 5.4.99.13 | - | -
INS2D: Inositol 2-dehydrogenase | Myo-Inositol + Nicotinamide adenine dinucleotide -> H+ + Nicotinamide adenine dinucleotide - reduced + 2-Inosose | cytosol | 1.1.1.18 | WP_026699717.1 or WP_026703202.1 or WP_035709695.1 | -
OCOAT1: 3-oxoacid CoA-transferase (Succinyl-CoA: acetoacetate) | Acetoacetate + Succinyl-CoA -> Acetoacetyl-CoA + Succinate | cytosol | 2.8.3.5 | WP_026702062.1 or (WP_026699517.1 and WP_026699518.1) or (WP_026699518.1 and WP_026701960.1) or (WP_026702062.1 and WP_035711358.1) or (WP_026703037.1 and WP_035711358.1) | -